# Sphingolipid metabolism - Iodobacter ciconiae
KEGG pathway iod00600
Organism: Iodobacter ciconiae (Prokaryotes > Bacteria > Betaproteobacteria > Iodobacter)
Projected from a reference pathway through KEGG orthologs, so not all of it need apply to this organism.
Class: Metabolism > Lipid metabolism

[Reactions]
* Gangliotriaosylceramide-II3 sulfate => Lactosylceramide sulfate. Gangliotriaosylceramide-II3 sulfate + H2O <=> Lactosylceramide sulfate + N-Acetyl-D-galactosamine (R12963, EC 3.2.1.52). Catalysed by hexosaminidase: EJO50_00195, EJO50_15490.
* Globoside => alpha-D-Galactosyl-(1->4)-beta-D-galactosyl-(1->4)-beta-D-glucosyl-(1<->1)-ceramide. alpha-D-Galactosyl-(1->4)-beta-D-galactosyl-(1->4)-beta-D-glucosyl-(1<->1)-ceramide + N-Acetyl-D-galactosamine <=> Globoside + H2O (R04184, EC 3.2.1.52). Catalysed by hexosaminidase: EJO50_00195, EJO50_15490.
* N-Acetyl-D-galactosaminyl-(N-acetylneuraminyl)-D-galactosyl-D-glucosylceramide => GM3. N-Acetyl-D-galactosaminyl-(N-acetylneuraminyl)-D-galactosyl-D-glucosylceramide + H2O <=> GM3 + N-Acetyl-D-galactosamine (R04586, EC 3.2.1.52). Catalysed by hexosaminidase: EJO50_00195, EJO50_15490.
* GA2 => Lactosylceramide. GA2 + H2O <=> Lactosylceramide + N-Acetyl-D-galactosamine (R03492, EC 3.2.1.52). Catalysed by hexosaminidase: EJO50_00195, EJO50_15490.
